Pathway: Cysteine and methionine metabolism - Pedobacter riviphilus
KEGG pathway prk00270
Organism: Pedobacter riviphilus (Prokaryotes > Bacteria > Bacteroidota > Pedobacter)
Projected from a reference pathway through KEGG orthologs, so not all of it need apply to this organism.
Class: Metabolism > Amino acid metabolism

Methionine degradation (module M00035, complete in this genome):
(1) L-Methionine => S-Adenosyl-L-methionine. Orthophosphate + Diphosphate + S-Adenosyl-L-methionine <=> ATP + L-Methionine + H2O (R00177, EC 2.5.1.6). Catalysed by S-adenosylmethionine synthetase: H9N25_21340.
(2) S-Adenosyl-L-methionine => S-Adenosyl-L-homocysteine. S-Adenosyl-L-methionine + DNA cytosine <=> S-Adenosyl-L-homocysteine + 5-Methylcytosine in DNA (R04858, EC 2.1.1.37). Catalysed by DNA (cytosine-5)-methyltransferase 1: dcm (H9N25_15860).
(3) S-Adenosyl-L-homocysteine => L-Homocysteine. S-Adenosyl-L-homocysteine + H2O <=> Adenosine + L-Homocysteine (R00192, EC 3.13.2.1). Catalysed by adenosylhomocysteinase: H9N25_23935.
(4) L-Serine + L-Homocysteine => L-Cystathionine. L-Serine + L-Homocysteine <=> L-Cystathionine + H2O (R01290, EC 4.2.1.22). Catalysed by cystathionine beta-synthase: H9N25_04675.

Methionine biosynthesis, aspartate => homoserine => methionine (module M00017, partly present):
(1) L-Aspartate => 4-Phospho-L-aspartate. ATP + L-Aspartate <=> ADP + 4-Phospho-L-aspartate (R00480, EC 2.7.2.4). Catalysed by aspartate kinase: H9N25_06550, H9N25_09135; bifunctional aspartokinase / homoserine dehydrogenase 1: thrA (H9N25_22410).
(2) 4-Phospho-L-aspartate => L-Aspartate 4-semialdehyde. L-Aspartate 4-semialdehyde + Orthophosphate + NADP+ <=> 4-Phospho-L-aspartate + NADPH + H+ (R02291, EC 1.2.1.11). Catalysed by aspartate-semialdehyde dehydrogenase: H9N25_14995.
(3) L-Aspartate 4-semialdehyde <=> L-Homoserine. L-Homoserine + NAD+ <=> L-Aspartate 4-semialdehyde + NADH + H+ (R01773, EC 1.1.1.3). Catalysed by homoserine dehydrogenase: H9N25_08000; bifunctional aspartokinase / homoserine dehydrogenase 1: thrA. Alternatively: L-Homoserine + NADP+ <=> L-Aspartate 4-semialdehyde + NADPH + H+ (R01775, EC 1.1.1.3). Catalysed by homoserine dehydrogenase: H9N25_08000; bifunctional aspartokinase / homoserine dehydrogenase 1: thrA.
(4) L-Homoserine <=> O-Succinyl-L-homoserine. Succinyl-CoA + L-Homoserine <=> CoA + O-Succinyl-L-homoserine (R01777, EC 2.3.1.46). Catalysed by homoserine O-acetyltransferase/O-succinyltransferase: metX (H9N25_08005).
(5) O-Succinyl-L-homoserine => L-Cystathionine. O-Succinyl-L-homoserine + L-Cysteine <=> L-Cystathionine + Succinate (R03260, EC 2.5.1.48). Catalysed by cystathionine gamma-synthase: H9N25_08020.
(6) From the product of step 3: L-Homoserine => O-Phospho-L-homoserine. ATP + L-Homoserine <=> ADP + O-Phospho-L-homoserine (R01771, EC 2.7.1.39). Catalysed by homoserine kinase: H9N25_22400.
(7) O-Phospho-L-homoserine => L-Cystathionine. Reaction R13363. No gene is listed for this step.
(8) L-Cystathionine => L-Homocysteine. Reaction R01286. No gene is listed for this step.
(9) L-Homocysteine => L-Methionine. 5-Methyltetrahydrofolate + L-Homocysteine <=> Tetrahydrofolate + L-Methionine (R00946, EC 2.1.1.13). Catalysed by 5-methyltetrahydrofolate--homocysteine methyltransferase: metH (H9N25_22365). Alternatively: 5-Methyltetrahydropteroyltri-L-glutamate + L-Homocysteine <=> Tetrahydropteroyltri-L-glutamate + L-Methionine (R04405, EC 2.1.1.14). Catalysed by 5-methyltetrahydropteroyltriglutamate--homocysteine methyltransferase: metE (H9N25_20130).

Further reactions:
* O-Acetyl-L-serine + Hydrogen sulfide => L-Cysteine. O-Acetyl-L-serine + Hydrogen sulfide <=> L-Cysteine + Acetate (R00897, EC 2.5.1.47). Catalysed by cysteine synthase: H9N25_13310.
* Methanethiol => L-Methionine. O-Acetyl-L-homoserine + Methanethiol <=> L-Methionine + Acetate (R00651, EC 2.5.1.49). Catalysed by O-acetylhomoserine (thiol)-lyase: H9N25_08010.
* L-Homoserine => O-Acetyl-L-homoserine. Acetyl-CoA + L-Homoserine <=> CoA + O-Acetyl-L-homoserine (R01776, EC 2.3.1.31). Catalysed by homoserine O-acetyltransferase/O-succinyltransferase: metX.
* O-Acetyl-L-homoserine => L-Homocysteine. O-Acetyl-L-homoserine + Hydrogen sulfide <=> L-Homocysteine + Acetate (R01287, EC 2.5.1.49). Catalysed by O-acetylhomoserine (thiol)-lyase: H9N25_08010.
* O-Acetyl-L-homoserine => L-Homocysteine. O-Acetyl-L-homoserine + Thiosulfate + Thioredoxin + H+ <=> L-Homocysteine + Sulfite + Thioredoxin disulfide + Acetate (R02026). Catalysed by cystathionine gamma-synthase: H9N25_08020; O-acetylhomoserine (thiol)-lyase: H9N25_08010.
* O-Acetyl-L-homoserine => L-Cystathionine. O-Acetyl-L-homoserine + L-Cysteine <=> L-Cystathionine + Acetate (R03217, EC 2.5.1.48). Catalysed by cystathionine gamma-synthase: H9N25_08020.
* O-Succinyl-L-homoserine => 2-Oxobutanoate. O-Succinyl-L-homoserine + H2O <=> 2-Oxobutanoate + Succinate + Ammonia (R00999, EC 2.5.1.48). Catalysed by cystathionine gamma-synthase: H9N25_08020.
* 2-Oxobutanoate <=> (S)-2-Aminobutanoate. (S)-2-Aminobutanoate + 2-Oxoglutarate <=> 2-Oxobutanoate + L-Glutamate (R10991, EC 2.6.1.42). Catalysed by branched-chain amino acid aminotransferase: ilvE (H9N25_15345), H9N25_21620.
* O-Succinyl-L-homoserine => L-Homocysteine. O-Succinyl-L-homoserine + Hydrogen sulfide <=> L-Homocysteine + Succinate (R01288, EC 2.5.1.48, 2.5.1.-). Catalysed by cystathionine gamma-synthase: H9N25_08020; O-succinylhomoserine sulfhydrylase: H9N25_12580.
* 3-Sulfino-L-alanine => 3-Sulfinylpyruvate. 3-Sulfino-L-alanine + 2-Oxoglutarate <=> 3-Sulfinylpyruvate + L-Glutamate (R02619, EC 2.6.1.1). Catalysed by aspartate aminotransferase: H9N25_07390, H9N25_12045.
* Mercaptopyruvate => Pyruvate. Mercaptopyruvate + Thioredoxin <=> Hydrogen sulfide + Pyruvate + Thioredoxin disulfide (R03105, EC 2.8.1.2). Catalysed by thiosulfate/3-mercaptopyruvate sulfurtransferase: H9N25_17750.
* L-Cysteine <=> Mercaptopyruvate. L-Cysteine + 2-Oxoglutarate <=> Mercaptopyruvate + Glutamate (R00896, EC 2.6.1.1). Catalysed by aspartate aminotransferase: H9N25_07390, H9N25_12045.
* L-Cysteate <=> 3-Sulfopyruvate. L-Cysteate + 2-Oxoglutarate <=> 3-Sulfopyruvate + L-Glutamate (R02433, EC 2.6.1.1). Catalysed by aspartate aminotransferase: H9N25_07390, H9N25_12045.
* L-Serine => Dehydroalanine. L-Serine <=> Dehydroalanine + H2O (R00590, EC 4.3.1.17). Catalysed by L-serine dehydratase: H9N25_20770.
* O-Phospho-L-serine <=> 3-Phosphonooxypyruvate. O-Phospho-L-serine + 2-Oxoglutarate <=> 3-Phosphonooxypyruvate + L-Glutamate (R04173, EC 2.6.1.52). Catalysed by phosphoserine aminotransferase: serC (H9N25_04245), serC (H9N25_09745).
* 3-Phosphonooxypyruvate <=> 3-Phospho-D-glycerate. 3-Phospho-D-glycerate + NAD+ <=> 3-Phosphonooxypyruvate + NADH + H+ (R01513, EC 1.1.1.95). Catalysed by D-3-phosphoglycerate dehydrogenase / 2-oxoglutarate reductase: H9N25_09740, H9N25_22105, H9N25_21605.
* O-Phospho-L-serine => L-Cysteine. O-Phospho-L-serine + Hydrogen sulfide <=> L-Cysteine + Orthophosphate (R07274, EC 2.5.1.47). Catalysed by cysteine synthase: H9N25_13310.
* 1-Aminocyclopropane-1-carboxylate => 2-Oxobutanoate. 1-Aminocyclopropane-1-carboxylate + H2O <=> 2-Oxobutanoate + Ammonia (R00997, EC 3.5.99.7). Catalysed by 1-aminocyclopropane-1-carboxylate deaminase: H9N25_13885.
* O-Acetyl-L-serine => S-Sulfo-L-cysteine. O-Acetyl-L-serine + Thiosulfate <=> S-Sulfo-L-cysteine + Acetate (R03132, EC 2.5.1.144). Catalysed by S-sulfo-L-cysteine synthase (O-acetyl-L-serine-dependent): cysM (H9N25_10055).
* L-Methionine S-oxide => L-Methionine. L-Methionine + Thioredoxin disulfide + H2O <=> L-Methionine S-oxide + Thioredoxin (R02025, EC 1.8.4.14). Catalysed by L-methionine (R)-S-oxide reductase: H9N25_09495.
* (2R)-3-Sulfolactate <=> 3-Sulfopyruvate. (2R)-3-Sulfolactate + NAD+ <=> 3-Sulfopyruvate + NADH + H+ (R07136, EC 1.1.1.37). Catalysed by malate dehydrogenase: mdh (H9N25_03320).

Modules complete in this genome:
* Methionine degradation (M00035)
